Kalax.0206s0022 targets
Kalanchoe marnieriana, PlantRegMap

Method: promoter scan with the factor's binding motif, no further support

Genes with the motif in their promoter (966):
Kalax.0008s0011, Kalax.0654s0017, Kalax.0236s0040, Kalax.0457s0021, Kalax.0635s0004, Kalax.0402s0035, Kalax.0078s0013, Kalax.0100s0096, Kalax.0028s0054, Kalax.1352s0004, Kalax.1751s0001, Kalax.0457s0013, Kalax.0005s0090, Kalax.0413s0031, Kalax.0424s0022, Kalax.0269s0031, Kalax.0037s0136, Kalax.0761s0016, Kalax.0061s0133, Kalax.0042s0100, Kalax.0952s0004, Kalax.0766s0011, Kalax.1487s0003, Kalax.0127s0067, Kalax.0360s0008,
Kalax.0442s0011, Kalax.0004s0157, Kalax.0473s0026, Kalax.0379s0005, Kalax.0473s0012, Kalax.0024s0007, Kalax.0083s0018, Kalax.0054s0076, Kalax.0621s0009, Kalax.0042s0059, Kalax.0955s0005, Kalax.0885s0007, Kalax.0290s0034, Kalax.0073s0073, Kalax.0012s0046, Kalax.0726s0003, Kalax.0218s0011, Kalax.0421s0016, Kalax.0169s0015, Kalax.0856s0012, Kalax.0462s0040, Kalax.0032s0049, Kalax.0770s0008, Kalax.0939s0009, Kalax.0154s0030,
Kalax.0492s0007, Kalax.0809s0005, Kalax.0856s0008, Kalax.0930s0001, Kalax.0017s0160, Kalax.0030s0063, Kalax.0088s0074, Kalax.0004s0058, Kalax.0065s0004, Kalax.1215s0005, Kalax.0109s0027, Kalax.0566s0031, Kalax.0026s0100, Kalax.1466s0003, Kalax.1811s0002, Kalax.0833s0019, Kalax.0243s0030, Kalax.0267s0045, Kalax.0278s0053, Kalax.0606s0019, Kalax.0284s0015, Kalax.0056s0038, Kalax.0682s0005, Kalax.0031s0007, Kalax.0143s0036,
Kalax.0050s0066, Kalax.0355s0032, Kalax.0428s0008, Kalax.0280s0037, Kalax.0926s0010, Kalax.0280s0034, Kalax.0865s0003, Kalax.0613s0014, Kalax.0527s0021, Kalax.0169s0028, Kalax.0172s0033, Kalax.0854s0024, Kalax.0352s0053, Kalax.0161s0055, Kalax.0226s0010, Kalax.0030s0031, Kalax.0022s0136, Kalax.0465s0027, Kalax.0231s0043, Kalax.0360s0046, Kalax.1033s0007, Kalax.0037s0109, Kalax.0037s0017, Kalax.0040s0115, Kalax.0095s0026,
Kalax.0033s0016, Kalax.0051s0048, Kalax.0541s0009, Kalax.0010s0019, Kalax.0128s0048, Kalax.0283s0029, Kalax.0623s0010, Kalax.0755s0003, Kalax.0287s0041, Kalax.0294s0032, Kalax.0493s0053, Kalax.0356s0007, Kalax.0187s0013, Kalax.0004s0185, Kalax.1532s0001, Kalax.1867s0002, Kalax.0542s0009, Kalax.0402s0036, Kalax.0104s0044, Kalax.0262s0025, Kalax.0349s0028, Kalax.0146s0037, Kalax.1156s0007, Kalax.0300s0034, Kalax.0617s0010,
Kalax.0596s0028, Kalax.0427s0025, Kalax.0531s0022, Kalax.0892s0006, Kalax.0196s0065, Kalax.0005s0099, Kalax.1442s0002, Kalax.0011s0112, Kalax.0088s0027, Kalax.0283s0025, Kalax.0104s0055, Kalax.0245s0045, Kalax.0014s0059, Kalax.0137s0075, Kalax.1465s0001, Kalax.0121s0018, Kalax.0053s0140, Kalax.0040s0039, Kalax.0229s0046, Kalax.0041s0094, Kalax.0019s0008, Kalax.0078s0091, Kalax.0617s0002, Kalax.0087s0041, Kalax.0442s0005,
Kalax.1404s0002, Kalax.0016s0149, Kalax.0012s0011, Kalax.0420s0036, Kalax.0016s0210, Kalax.0106s0031, Kalax.0046s0111, Kalax.0109s0022, Kalax.0058s0059, Kalax.0099s0024, Kalax.0036s0107, Kalax.0278s0025, Kalax.0823s0012, Kalax.0854s0014, Kalax.0434s0006, Kalax.0026s0067, Kalax.0613s0021, Kalax.0083s0044, Kalax.0004s0048, Kalax.0780s0002, Kalax.0473s0004, Kalax.0036s0152, Kalax.0212s0016, Kalax.0024s0061, Kalax.0012s0010,
Kalax.0579s0023, Kalax.0037s0079, Kalax.1124s0007, Kalax.0134s0055, Kalax.1713s0001, Kalax.0190s0033, Kalax.0506s0006, Kalax.0536s0015, Kalax.0137s0080, Kalax.0002s0157, Kalax.0064s0126, Kalax.0881s0001, Kalax.0011s0178, Kalax.0069s0005, Kalax.0697s0008, Kalax.0971s0005, Kalax.0037s0050, Kalax.0544s0044, Kalax.0061s0054, Kalax.0022s0182, Kalax.0009s0054, Kalax.0002s0334, Kalax.0260s0031, Kalax.0015s0191, Kalax.0156s0042,
Kalax.0636s0010, Kalax.0622s0005, Kalax.0114s0067, Kalax.0209s0040, Kalax.0729s0002, Kalax.0332s0017, Kalax.0229s0050, Kalax.0973s0004, Kalax.0487s0015, Kalax.0264s0028, Kalax.0103s0024, Kalax.0347s0020, Kalax.0465s0026, Kalax.0674s0025, Kalax.0327s0013, Kalax.0164s0001, Kalax.0032s0026, Kalax.0388s0009, Kalax.0586s0028, Kalax.0141s0037, Kalax.0278s0036, Kalax.0031s0129, Kalax.0004s0019, Kalax.0060s0087, Kalax.0274s0038,
Kalax.0108s0054, Kalax.0238s0072, Kalax.0045s0100, Kalax.1507s0005, Kalax.0028s0202, Kalax.0646s0025, Kalax.0013s0063, Kalax.0042s0024, Kalax.1281s0002, Kalax.0285s0009, Kalax.0717s0008, Kalax.0090s0077, Kalax.0169s0005, Kalax.0237s0035, Kalax.0028s0074, Kalax.0132s0078, Kalax.0104s0066, Kalax.0890s0011, Kalax.0026s0106, Kalax.0302s0007, Kalax.0945s0015, Kalax.0269s0033, Kalax.0213s0046, Kalax.0264s0015, Kalax.0236s0037,
Kalax.0051s0001, Kalax.0210s0065, Kalax.1322s0006, Kalax.0554s0024, Kalax.0548s0013, Kalax.0101s0027, Kalax.0078s0048, Kalax.0051s0086, Kalax.0537s0018, Kalax.0034s0082, Kalax.0609s0009, Kalax.0002s0186, Kalax.0844s0007, Kalax.0319s0044, Kalax.0900s0005, Kalax.0060s0097, Kalax.0543s0039, Kalax.0130s0084, Kalax.0166s0074, Kalax.0008s0131, Kalax.0665s0016, Kalax.0997s0004, Kalax.0566s0011, Kalax.0100s0094, Kalax.0030s0131,
Kalax.0666s0011, Kalax.0347s0041, Kalax.0004s0212, Kalax.1306s0006, Kalax.0002s0277, Kalax.0309s0039, Kalax.0020s0175, Kalax.1059s0003, Kalax.0317s0030, Kalax.0115s0031, Kalax.0392s0010, Kalax.0055s0089, Kalax.0566s0034, Kalax.0076s0032, Kalax.0411s0024, Kalax.0131s0034, Kalax.0469s0027, Kalax.0879s0008, Kalax.0465s0010, Kalax.0096s0031, Kalax.1214s0003, Kalax.0275s0003, Kalax.0847s0004, Kalax.0545s0022, Kalax.0953s0007,
Kalax.0318s0014, Kalax.1080s0001, Kalax.1207s0004, Kalax.0210s0024, Kalax.0257s0031, Kalax.0184s0022, Kalax.0117s0092, Kalax.0793s0018, Kalax.1448s0001, Kalax.0561s0008, Kalax.0452s0018, Kalax.0486s0007, Kalax.0443s0019, Kalax.0007s0222, Kalax.0182s0047, Kalax.0349s0031, Kalax.0245s0004, Kalax.1003s0004, Kalax.0518s0003, Kalax.0150s0044, Kalax.0210s0023, Kalax.0225s0022, Kalax.0499s0020, Kalax.0334s0044, Kalax.0345s0057,
Kalax.0049s0018, Kalax.0477s0008, Kalax.0026s0109, Kalax.0091s0113, Kalax.0012s0042, Kalax.0807s0011, Kalax.0209s0016, Kalax.0194s0016, Kalax.0427s0023, Kalax.0962s0006, Kalax.0026s0101, Kalax.0032s0100, Kalax.0073s0078, Kalax.0055s0087, Kalax.0026s0148, Kalax.2030s0001, Kalax.0018s0011, Kalax.0291s0037, Kalax.0002s0184, Kalax.0196s0032, Kalax.0157s0005, Kalax.0598s0025, Kalax.0062s0045, Kalax.0064s0044, Kalax.0310s0072,
Kalax.0128s0063, Kalax.0690s0009, Kalax.0015s0177, Kalax.0579s0002, Kalax.0719s0014, Kalax.0803s0019, Kalax.0290s0035, Kalax.0706s0015, Kalax.1271s0004, Kalax.1495s0007, Kalax.0004s0155, Kalax.0401s0005, Kalax.0267s0046, Kalax.0362s0012, Kalax.0411s0007, Kalax.0020s0109, Kalax.0064s0070, Kalax.0380s0008, Kalax.0152s0062, Kalax.0547s0012, Kalax.0310s0071, Kalax.0031s0046, Kalax.0571s0008, Kalax.0010s0112, Kalax.0713s0012,
Kalax.0793s0017, Kalax.0035s0070, Kalax.0667s0018, Kalax.0542s0016, Kalax.0111s0075, Kalax.1040s0002, Kalax.1392s0002, Kalax.0467s0021, Kalax.0146s0017, Kalax.1249s0004, Kalax.0005s0261, Kalax.0434s0011, Kalax.1361s0002, Kalax.0125s0014, Kalax.0007s0225, Kalax.0112s0070, Kalax.0153s0011, Kalax.0035s0002, Kalax.0102s0023, Kalax.0083s0036, Kalax.0307s0029, Kalax.1269s0002, Kalax.0403s0040, Kalax.0095s0048, Kalax.0153s0019,
Kalax.0178s0009, Kalax.0069s0074, Kalax.0061s0037, Kalax.0251s0005, Kalax.0238s0001, Kalax.0018s0135, Kalax.0362s0020, Kalax.0049s0114, Kalax.0496s0026, Kalax.1100s0005, Kalax.0336s0047, Kalax.0201s0019, Kalax.0059s0039, Kalax.0173s0054, Kalax.0001s0273, Kalax.0139s0059, Kalax.0383s0012, Kalax.0675s0024, Kalax.0175s0042, Kalax.0627s0006, Kalax.0247s0042, Kalax.0923s0002, Kalax.0002s0189, Kalax.0353s0008, Kalax.0541s0040,
Kalax.1143s0007, Kalax.0027s0009, Kalax.0297s0004, Kalax.0023s0009, Kalax.0711s0009, Kalax.0376s0005, Kalax.0002s0281, Kalax.0528s0007, Kalax.0088s0062, Kalax.0018s0115, Kalax.0042s0160, Kalax.0570s0012, Kalax.0327s0028, Kalax.1148s0004, Kalax.0410s0034, Kalax.0842s0005, Kalax.0360s0003, Kalax.0006s0033, Kalax.0041s0022, Kalax.0375s0027, Kalax.0781s0007, Kalax.0687s0011, Kalax.0274s0002, Kalax.0339s0025, Kalax.0352s0025,
Kalax.0046s0009, Kalax.0046s0011, Kalax.0071s0004, Kalax.0300s0001, Kalax.1255s0001, Kalax.0195s0048, Kalax.1063s0009, Kalax.0046s0020, Kalax.0145s0025, Kalax.0685s0008, Kalax.0241s0064, Kalax.0016s0064, Kalax.0004s0050, Kalax.0649s0019, Kalax.0120s0027, Kalax.0423s0011, Kalax.0202s0048, Kalax.0278s0052, Kalax.0171s0018, Kalax.0171s0036, Kalax.0279s0036, Kalax.0507s0001, Kalax.0322s0044, Kalax.0224s0024, Kalax.0828s0016,
Kalax.0354s0023, Kalax.0024s0057, Kalax.0422s0020, Kalax.0248s0003, Kalax.0957s0008, Kalax.0111s0020, Kalax.0042s0007, Kalax.0243s0003, Kalax.0552s0019, Kalax.0153s0008, Kalax.0216s0046, Kalax.0206s0005, Kalax.0182s0071, Kalax.0001s0074, Kalax.0088s0064, Kalax.1325s0009, Kalax.0457s0034, Kalax.0266s0032, Kalax.0005s0149, Kalax.0002s0056, Kalax.0128s0061, Kalax.0017s0149, Kalax.1051s0003, Kalax.0336s0034, Kalax.0652s0010,
Kalax.0588s0019, Kalax.0910s0006, Kalax.0828s0007, Kalax.0238s0058, Kalax.0013s0039, Kalax.0023s0087, Kalax.0218s0065, Kalax.0689s0011, Kalax.0138s0002, Kalax.0408s0019, Kalax.0182s0039, Kalax.0003s0182, Kalax.0042s0044, Kalax.0645s0016, Kalax.0137s0064, Kalax.0026s0059, Kalax.0534s0002, Kalax.0011s0138, Kalax.0111s0002, Kalax.0009s0248, Kalax.0164s0093, Kalax.0055s0023, Kalax.0225s0059, Kalax.0298s0065, Kalax.0338s0003,
Kalax.0437s0021, Kalax.0279s0054, Kalax.0133s0025, Kalax.0843s0007, Kalax.0074s0044, Kalax.0068s0018, Kalax.0337s0016, Kalax.0557s0015, Kalax.0116s0044, Kalax.0137s0024, Kalax.0457s0046, Kalax.0218s0051, Kalax.0041s0026, Kalax.0229s0051, Kalax.0066s0043, Kalax.0088s0061, Kalax.0448s0010, Kalax.0111s0074, Kalax.0061s0137, Kalax.1138s0002, Kalax.0337s0014, Kalax.0230s0048, Kalax.0037s0087, Kalax.0156s0006, Kalax.0072s0010,
Kalax.0565s0012, Kalax.0669s0012, Kalax.1017s0009, Kalax.0146s0071, Kalax.0963s0014, Kalax.0284s0044, Kalax.0087s0030, Kalax.0417s0039, Kalax.0167s0033, Kalax.0950s0005, Kalax.0034s0045, Kalax.0002s0069, Kalax.0034s0064, Kalax.1224s0004, Kalax.0005s0121, Kalax.0226s0029, Kalax.0137s0027, Kalax.0256s0010, Kalax.0297s0001, Kalax.0262s0026, Kalax.0197s0029, Kalax.0409s0022, Kalax.0095s0009, Kalax.0081s0013, Kalax.1685s0002,
Kalax.0233s0050, Kalax.0078s0069, Kalax.0218s0032, Kalax.0086s0056, Kalax.0111s0019, Kalax.0619s0014, Kalax.0166s0075, Kalax.0062s0008, Kalax.0223s0009, Kalax.1335s0004, Kalax.0603s0005, Kalax.1404s0004, Kalax.0198s0015, Kalax.0133s0049, Kalax.0016s0087, Kalax.0580s0023, Kalax.0020s0067, Kalax.0229s0045, Kalax.0319s0013, Kalax.0531s0024, Kalax.0579s0001, Kalax.1639s0001, Kalax.0374s0028, Kalax.1148s0003, Kalax.0081s0035,
Kalax.0461s0030, Kalax.0061s0138, Kalax.0605s0021, Kalax.0218s0012, Kalax.0426s0039, Kalax.0552s0020, Kalax.0145s0029, Kalax.0845s0004, Kalax.0008s0168, Kalax.0008s0215, Kalax.0182s0079, Kalax.0789s0009, Kalax.0517s0009, Kalax.0974s0003, Kalax.0026s0052, Kalax.0138s0060, Kalax.0012s0038, Kalax.0022s0049, Kalax.1042s0003, Kalax.0069s0102, Kalax.0084s0058, Kalax.0803s0003, Kalax.0010s0276, Kalax.0398s0026, Kalax.0034s0177,
Kalax.0182s0087, Kalax.0444s0016, Kalax.0824s0009, Kalax.0183s0001, Kalax.0752s0012, Kalax.0183s0023, Kalax.0288s0031, Kalax.0926s0009, Kalax.0682s0009, Kalax.0213s0028, Kalax.0403s0030, Kalax.0308s0009, Kalax.0236s0003, Kalax.0041s0054, Kalax.0403s0011, Kalax.0042s0130, Kalax.0786s0005, Kalax.0032s0006, Kalax.0902s0004, Kalax.0218s0033, Kalax.0113s0010, Kalax.0048s0007, Kalax.0178s0045, Kalax.0550s0021, Kalax.0129s0046,
Kalax.0218s0049, Kalax.0095s0091, Kalax.0680s0017, Kalax.0788s0001, Kalax.0050s0094, Kalax.0385s0037, Kalax.0460s0028, Kalax.0221s0009, Kalax.0062s0058, Kalax.0786s0004, Kalax.0576s0006, Kalax.0424s0009, Kalax.0228s0025, Kalax.0865s0005, Kalax.0586s0001, Kalax.0401s0006, Kalax.0003s0204, Kalax.0068s0053, Kalax.0466s0002, Kalax.0112s0082, Kalax.0120s0063, Kalax.1365s0006, Kalax.0311s0004, Kalax.0006s0236, Kalax.0004s0158,
Kalax.1796s0001, Kalax.0326s0026, Kalax.0167s0041, Kalax.0009s0157, Kalax.0011s0074, Kalax.0011s0103, Kalax.1698s0002, Kalax.0247s0032, Kalax.0084s0053, Kalax.0440s0002, Kalax.0211s0038, Kalax.0147s0028, Kalax.0002s0129, Kalax.1394s0005, Kalax.0012s0154, Kalax.0196s0066, Kalax.0232s0013, Kalax.0098s0051, Kalax.0012s0056, Kalax.0552s0014, Kalax.0029s0095, Kalax.0497s0023, Kalax.0240s0036, Kalax.0085s0002, Kalax.0105s0068,
Kalax.0031s0102, Kalax.0028s0080, Kalax.1660s0003, Kalax.0499s0015, Kalax.0738s0009, Kalax.0211s0020, Kalax.0133s0002, Kalax.0726s0015, Kalax.0001s0274, Kalax.0224s0041, Kalax.0023s0145, Kalax.0548s0002, Kalax.0652s0008, Kalax.0210s0014, Kalax.0329s0043, Kalax.0165s0028, Kalax.0091s0023, Kalax.0099s0072, Kalax.0009s0177, Kalax.1028s0007, Kalax.1109s0005, Kalax.0911s0013, Kalax.0490s0034, Kalax.0543s0011, Kalax.0104s0098,
Kalax.0433s0026, Kalax.0049s0141, Kalax.0284s0031, Kalax.0157s0029, Kalax.0002s0097, Kalax.0153s0029, Kalax.0004s0160, Kalax.0186s0012, Kalax.0244s0040, Kalax.1066s0008, Kalax.0016s0196, Kalax.0014s0073, Kalax.0793s0006, Kalax.0074s0032, Kalax.0735s0002, Kalax.0206s0001, Kalax.1090s0009, Kalax.0806s0003, Kalax.0044s0046, Kalax.1352s0005, Kalax.0218s0068, Kalax.0186s0038, Kalax.0016s0167, Kalax.1034s0008, Kalax.0023s0010,
Kalax.0371s0004, Kalax.0134s0017, Kalax.0406s0012, Kalax.0729s0015, Kalax.0434s0038, Kalax.0019s0012, Kalax.0489s0011, Kalax.0127s0069, Kalax.0724s0010, Kalax.0179s0022, Kalax.0399s0029, Kalax.0233s0023, Kalax.0277s0045, Kalax.0230s0047, Kalax.0022s0012, Kalax.0206s0073, Kalax.0026s0092, Kalax.0008s0175, Kalax.0004s0127, Kalax.0174s0041, Kalax.0167s0004, Kalax.0399s0034, Kalax.0017s0093, Kalax.0458s0022, Kalax.0297s0023,
Kalax.0586s0029, Kalax.0803s0006, Kalax.0064s0113, Kalax.1321s0007, Kalax.0130s0029, Kalax.0683s0001, Kalax.0651s0003, Kalax.0408s0012, Kalax.0424s0014, Kalax.0006s0233, Kalax.0441s0012, Kalax.0076s0027, Kalax.0793s0007, Kalax.0068s0045, Kalax.0074s0059, Kalax.0034s0132, Kalax.0063s0025, Kalax.0248s0049, Kalax.0742s0010, Kalax.0449s0019, Kalax.0057s0081, Kalax.0833s0005, Kalax.0349s0040, Kalax.0020s0172, Kalax.0110s0070,
Kalax.0621s0010, Kalax.1325s0010, Kalax.0058s0056, Kalax.0886s0007, Kalax.0868s0001, Kalax.0952s0010, Kalax.0155s0024, Kalax.0203s0021, Kalax.0108s0043, Kalax.0566s0030, Kalax.0544s0022, Kalax.0261s0029, Kalax.0069s0015, Kalax.0072s0037, Kalax.0120s0037, Kalax.0019s0100, Kalax.0288s0025, Kalax.0952s0012, Kalax.0014s0176, Kalax.1176s0003, Kalax.0379s0016, Kalax.0017s0128, Kalax.1207s0010, Kalax.0093s0033, Kalax.0467s0013,
Kalax.0509s0018, Kalax.0028s0096, Kalax.0028s0132, Kalax.0861s0006, Kalax.0052s0014, Kalax.1383s0007, Kalax.0043s0072, Kalax.0280s0036, Kalax.0026s0071, Kalax.0077s0027, Kalax.0104s0081, Kalax.0042s0123, Kalax.0009s0293, Kalax.0041s0060, Kalax.0667s0003, Kalax.0079s0002, Kalax.0284s0009, Kalax.0039s0087, Kalax.0108s0019, Kalax.0005s0100, Kalax.0012s0018, Kalax.0648s0009, Kalax.0048s0114, Kalax.0164s0023, Kalax.0243s0016,
Kalax.0096s0007, Kalax.0101s0060, Kalax.0918s0003, Kalax.0283s0056, Kalax.0098s0062, Kalax.0437s0004, Kalax.0324s0032, Kalax.0686s0008, Kalax.0281s0028, Kalax.0130s0081, Kalax.0048s0015, Kalax.0396s0040, Kalax.0331s0005, Kalax.0492s0002, Kalax.0693s0005, Kalax.0868s0017, Kalax.1188s0004, Kalax.0249s0026, Kalax.0100s0090, Kalax.0577s0010, Kalax.0755s0013, Kalax.1134s0004, Kalax.1342s0001, Kalax.0713s0011, Kalax.0450s0009,
Kalax.0747s0013, Kalax.0262s0011, Kalax.1329s0006, Kalax.0018s0027, Kalax.0473s0022, Kalax.1178s0002, Kalax.0413s0036, Kalax.0145s0039, Kalax.0029s0006, Kalax.0805s0017, Kalax.1250s0002, Kalax.0050s0107, Kalax.1176s0004, Kalax.0229s0019, Kalax.0456s0001, Kalax.0259s0017, Kalax.0667s0014, Kalax.0028s0168, Kalax.1080s0007, Kalax.0048s0113, Kalax.0063s0116, Kalax.0520s0022, Kalax.0015s0067, Kalax.0216s0050, Kalax.0042s0115,
Kalax.0115s0028, Kalax.0526s0013, Kalax.1462s0001, Kalax.1524s0003, Kalax.0345s0038, Kalax.1000s0003, Kalax.0429s0031, Kalax.0451s0008, Kalax.0113s0032, Kalax.0522s0015, Kalax.0152s0053, Kalax.0089s0100, Kalax.1004s0001, Kalax.0660s0023, Kalax.0193s0064, Kalax.0320s0047, Kalax.1008s0006, Kalax.0029s0052, Kalax.1291s0003, Kalax.0023s0169, Kalax.0100s0106, Kalax.0350s0016, Kalax.1096s0002, Kalax.0010s0029, Kalax.0347s0007,
Kalax.0022s0176, Kalax.0011s0009, Kalax.0303s0042, Kalax.0899s0008, Kalax.0623s0005, Kalax.0918s0007, Kalax.0284s0018, Kalax.1042s0009, Kalax.1008s0005, Kalax.0649s0018, Kalax.0906s0011, Kalax.0248s0053, Kalax.0101s0053, Kalax.0397s0025, Kalax.0532s0025, Kalax.0448s0020, Kalax.0141s0044, Kalax.0196s0095, Kalax.0465s0005, Kalax.1374s0002, Kalax.0002s0216, Kalax.0003s0087, Kalax.0390s0001, Kalax.0213s0016, Kalax.0019s0011,
Kalax.0046s0007, Kalax.0198s0042, Kalax.0905s0003, Kalax.0383s0009, Kalax.1085s0006, Kalax.0044s0153, Kalax.0009s0109, Kalax.0509s0028, Kalax.0737s0002, Kalax.0422s0028, Kalax.0293s0040, Kalax.0130s0093, Kalax.0622s0004, Kalax.0080s0050, Kalax.1256s0002, Kalax.0496s0027
